MapMan bin: Cell cycle organisation > mitosis and meiosis > meiotic recombination > meiotic initiation > homolog pairing factor (ASY1)
Species: Schrenkiella parvula
Database: MapMan bin assignment (PLAZA 5.0)
Identifier: 13.3.5.1.4
Parent bin: Cell cycle organisation > mitosis and meiosis > meiotic recombination > meiotic initiation

Genes assigned to this bin (1):
- Sp5g22320
